Myo-inositol biosynthesis in Mitosporidium daphniae

Class: Polyol metabolism. Proteins placed by automatic annotation (unreviewed entries).

Sub-pathway: myo-inositol from D-glucose 6-phosphate
Step 1 of 2: inositol-3-phosphate synthase (EC 5.5.1.4). Genes: DI09_121p10 (A0A098VVH2), DI09_175p20 (A0A098VXG7)
  D-glucose 6-phosphate = 1D-myo-inositol 3-phosphate [RHEA:10716]
Step 2 of 2: inositol-phosphate phosphatase (EC 3.1.3.25). Genes: DI09_63p10 (A0A098VNC5)
  a myo-inositol phosphate + H2O = myo-inositol + phosphate [RHEA:24056]
